Tricarboxylic acid cycle in Ephemeroptericola cinctiostellae

Class: Carbohydrate metabolism. Proteins placed by automatic annotation (unreviewed entries).

Sub-pathway: isocitrate from oxaloacetate
Step 1 of 2: citrate synthase (unknown stereospecificity) (EC 2.3.3.16); citrate (Si)-synthase (EC 2.3.3.1). Genes: aarA (DTO96_101690, A0A345DC62)
  oxaloacetate + acetyl-CoA + H2O = citrate + CoA + H(+) [RHEA:16845]
Step 1 of 2: citrate synthase (unknown stereospecificity) (EC 2.3.3.16); citrate (Si)-synthase (EC 2.3.3.1); 2-methylcitrate synthase (EC 2.3.3.5). Genes: prpC (DTO96_101977, A0A345DCZ3)
  oxaloacetate + acetyl-CoA + H2O = citrate + CoA + H(+) [RHEA:16845]
  propanoyl-CoA + oxaloacetate + H2O = (2S,3S)-2-methylcitrate + CoA + H(+) [RHEA:23780]
Step 2 of 2: aconitate hydratase (EC 4.2.1.3). Genes: acn (DTO96_101282, A0A345DB13)
  citrate = D-threo-isocitrate [RHEA:10336]
Step 2 of 2: aconitate hydratase (EC 4.2.1.3); 2-methylisocitrate dehydratase (EC 4.2.1.99). Genes: acnB (DTO96_101798, A0A345DCG9)
  citrate = D-threo-isocitrate [RHEA:10336]
  (2S,3R)-3-hydroxybutane-1,2,3-tricarboxylate = 2-methyl-cis-aconitate + H2O [RHEA:17941]

Sub-pathway: succinate from succinyl-CoA (ligase route)
Step 1 of 1: succinate--CoA ligase (ADP-forming) (EC 6.2.1.5); succinate--CoA ligase (GDP-forming) (EC 6.2.1.4). Genes: sucD_1 (DTO96_100009, A0A345D7H4), sucC_1 (DTO96_100010, A0A345D7H5), sucC_2 (DTO96_100012, A0A345D7H7)
  succinate + ATP + CoA = succinyl-CoA + ADP + phosphate [RHEA:17661]
  GTP + succinate + CoA = succinyl-CoA + GDP + phosphate [RHEA:22120]

Sub-pathway: fumarate from succinate (eukaryal route)
Step 1 of 1: succinate dehydrogenase (EC 1.3.5.1). Genes: sdhA (DTO96_101181, A0A345DAR2)
  a quinone + succinate = fumarate + a quinol [RHEA:40523]

Not placed at a step:
Other members. Genes: sdhD (DTO96_101180, A0A345DAR1)
